One subsystem of EMBL GEMs Crossiella equi NRRL B 24104, a genome-scale metabolic model of Crossiella equi NRRL B 24104: 23 reactions and 26 genes.
The model file names no subsystems; reactions are grouped by the subsystem or pathway that their identifiers have in BiGG, VMH, KEGG or MetaCyc, so a group may be only a fragment of its pathway.

1. 3-deoxy-D-arabino-heptulosonate 7-phosphate synthetase, EC 2.5.1.54
   D-Erythrose 4-phosphate + H2O + Phosphoenolpyruvate → 2-Dehydro-3-deoxy-D-arabino-heptonate 7-phosphate + Phosphate  (cytosol)
   Genes: WP_086783419.1 or WP_086785355.1

2. 3-dehydroquinate synthase, EC 4.2.3.4
   2-Dehydro-3-deoxy-D-arabino-heptonate 7-phosphate → 3-Dehydroquinate + Phosphate  (cytosol)
   Genes: WP_086787597.1

3. 3-dehydroquinate dehydratase, irreversible, EC 4.2.1.10
   3-Dehydroquinate → 3-Dehydroshikimate + H2O  (cytosol)
   Genes: WP_086787596.1

4. Shikimate dehydrogenase, EC 1.1.1.282
   3-Dehydroshikimate + H+ + NADPH ⇌ NADP+ + Shikimate  (cytosol)
   Genes: WP_086786276.1

5. Shikimate kinase, EC 2.7.1.71
   ATP + Shikimate → ADP + H+ + Shikimate 5-phosphate  (cytosol)
   Genes: WP_086787599.1

6. 3-phosphoshikimate 1-carboxyvinyltransferase, EC 2.5.1.19
   Phosphoenolpyruvate + Shikimate 5-phosphate ⇌ 5-O-(1-Carboxyvinyl)-3-phosphoshikimate + Phosphate  (cytosol)
   Genes: WP_086790036.1

7. Chorismate synthase, EC 4.2.3.5
   5-O-(1-Carboxyvinyl)-3-phosphoshikimate → Chorismate + Phosphate  (cytosol)
   Genes: WP_086787601.1

8. Anthranilate synthase, EC 4.1.3.27
   Chorismate + L-Glutamine → Anthranilate + L-Glutamate + H+ + Pyruvate  (cytosol)
   Genes: WP_086780638.1 or WP_086783614.1

9. Anthranilate phosphoribosyltransferase, EC 2.4.2.18
   Anthranilate + 5-Phospho-alpha-D-ribose 1-diphosphate → Diphosphate + N-(5-Phospho-D-ribosyl)anthranilate  (cytosol)
   Genes: WP_086788937.1

10. Phosphoribosylanthranilate isomerase (irreversible), EC 5.3.1.24
   N-(5-Phospho-D-ribosyl)anthranilate → 1-(2-Carboxyphenylamino)-1-deoxy-D-ribulose 5-phosphate  (cytosol)
   Genes: WP_086780605.1 or WP_086789031.1

11. Indole-3-glycerol-phosphate synthase, EC 4.1.1.48
   1-(2-Carboxyphenylamino)-1-deoxy-D-ribulose 5-phosphate + H+ → C'-(3-Indolyl)-glycerol 3-phosphate + CO2 + H2O  (cytosol)
   Genes: WP_086780636.1

12. Tryptophan synthase (indoleglycerol phosphate), EC 4.2.1.20
   C'-(3-Indolyl)-glycerol 3-phosphate + L-Serine → Glyceraldehyde 3-phosphate + H2O + L-Tryptophan  (cytosol)
   Genes: WP_086780595.1 and WP_086780596.1

13. Tryptophanase (L-tryptophan), EC 4.1.99.1
   H2O + L-Tryptophan ⇌ Indole + Ammonium + Pyruvate  (cytosol)
   Genes: WP_086781197.1

14. Tryptophan synthase (indole), EC 4.2.1.20
   Indole + L-Serine → H2O + L-Tryptophan  (cytosol)
   Genes: WP_086780595.1 and WP_086780596.1

15. Tryptophan synthase (indoleglycerol phosphate), EC 4.2.1.20
   C'-(3-Indolyl)-glycerol 3-phosphate → Glyceraldehyde 3-phosphate + Indole  (cytosol)
   Genes: WP_086780595.1 and WP_086780596.1

16. Phenylalanine transaminase, EC 2.6.1.9
   2-Oxoglutarate + L-Phenylalanine ⇌ L-Glutamate + Phenylpyruvate  (cytosol)
   Genes: WP_086781408.1 or WP_086782228.1 or WP_086783229.1 or WP_086783501.1 or WP_086785884.1 or WP_086786031.1 or WP_086786184.1 or WP_086788944.1

17. Tyrosine transaminase, EC 2.6.1.1, 2.6.1.5, 2.6.1.57
   2-Oxoglutarate + L-Tyrosine ⇌ 3-(4-Hydroxyphenyl)pyruvate + L-Glutamate  (cytosol)
   Genes: WP_086783229.1 or WP_086783501.1 or WP_086785884.1 or WP_086786031.1 or WP_086786184.1 or WP_086788944.1

18. Indolepyruvate ferredoxin oxidoreductase (hydroxyphenylpyvurate)
   3-(4-Hydroxyphenyl)pyruvate + CoA + Ferredoxin (oxidized form 4:2) ⇌ CO2 + H+ + 4 Hydroxyphenylacetyl CoA C29H42N7O18P3S + Ferredoxin (reduced form 4:2)  (cytosol)

19. Indolepyruvate ferredoxin oxidoreductase (phenylpyvurate)
   CoA + Phenylpyruvate + Ferredoxin (oxidized form 4:2) ⇌ CO2 + H+ + Phenylacetyl-CoA + Ferredoxin (reduced form 4:2)  (cytosol)

20. Indolepyruvate ferredoxin oxidoreductase
   CoA + Indolepyruvate + Ferredoxin (oxidized form 4:2) ⇌ CO2 + H+ + Ferredoxin (reduced form 4:2) + S-2-(indol-3-yl)acetyl-CoA  (cytosol)

21. Chorismate mutase, EC 5.4.99.5
   Chorismate → Prephenate  (cytosol)

22. Prephenate dehydratase, EC 4.2.1.91
   H+ + Prephenate → CO2 + H2O + Phenylpyruvate  (cytosol)
   Genes: WP_086780381.1

23. Indole 3 pyruvate decarboxylase, EC 4.1.1.74
   H+ + Indolepyruvate ⇌ CO2 + Indole 3 acetaldehyde  (cytosol)

Subsystem: Tyrosine, Tryptophan, and Phenylalanine Metabolism